Carbohydrate metabolism > ribose metabolism > ribokinase
Punica granatum, MapMan bin assignment (PLAZA 5.0)

Identifier: 3.8.1
Parent bin: Carbohydrate metabolism > ribose metabolism

Genes assigned to this bin (1):
- PGR031G2804
